Pathway: Amino sugar and nucleotide sugar metabolism - Herpetosiphon aurantiacus
KEGG pathway hau00520
Organism: Herpetosiphon aurantiacus (Prokaryotes > Bacteria > Chloroflexota > Herpetosiphon)
Derived from the reference map by orthology, which does not show that the pathway is active here.
Class: Metabolism > Glycan biosynthesis and metabolism

GDP-Man biosynthesis, Fru-6P => GDP-Man (module M01000, complete in this genome):
1. D-Fructose 6-phosphate <=> D-Mannose 6-phosphate. D-Mannose 6-phosphate <=> D-Fructose 6-phosphate (R00772, EC 5.3.1.8). Catalysed by mannose-6-phosphate isomerase: Haur_0885, Haur_3743.
2. D-Mannose 6-phosphate <=> D-Mannose 1-phosphate (R01818, EC 5.4.2.8). Catalysed by phosphomannomutase: Haur_4694; mannose-1-phosphate guanylyltransferase / phosphomannomutase: Haur_3420.
3. D-Mannose 1-phosphate <=> GDP-mannose. GTP + D-Mannose 1-phosphate <=> Diphosphate + GDP-mannose (R00885, EC 2.7.7.13). Catalysed by mannose-1-phosphate guanylyltransferase: Haur_4822; mannose-1-phosphate guanylyltransferase: Haur_4821; mannose-1-phosphate guanylyltransferase / phosphomannomutase: Haur_3420.

UDP-Gal biosynthesis, Gal => UDP-Gal (module M00554, complete in this genome):
1. alpha-D-Galactose => alpha-D-Galactose 1-phosphate. ATP + alpha-D-Galactose <=> ADP + alpha-D-Galactose 1-phosphate (R01092, EC 2.7.1.6). Catalysed by galactokinase: Haur_3717.
2. alpha-D-Galactose 1-phosphate <=> UDP-alpha-D-galactose. UDP-glucose + alpha-D-Galactose 1-phosphate <=> D-Glucose 1-phosphate + UDP-alpha-D-galactose (R00955, EC 2.7.7.12). Catalysed by UDPglucose--hexose-1-phosphate uridylyltransferase: Haur_1038.

UDP-GlcA/GalA biosynthesis, UDP-Glc => UDP-GlcA => UDP-GalA (module M00999, complete in this genome):
1. UDP-glucose => UDP-glucuronate. UDP-glucose + H2O + 2 NAD+ <=> UDP-glucuronate + 2 NADH + 2 H+ (R00286, EC 1.1.1.22). Catalysed by UDPglucose 6-dehydrogenase: Haur_3139.
2. UDP-glucuronate <=> UDP-D-galacturonate (R01385, EC 5.1.3.6). Catalysed by UDP-glucuronate 4-epimerase: Haur_4435.

UDP-MurNAc biosynthesis, Fru-6P => UDP-MurNAc (module M00995, partly present):
1. D-Fructose 6-phosphate => D-Glucosamine 6-phosphate. L-Glutamine + D-Fructose 6-phosphate <=> L-Glutamate + D-Glucosamine 6-phosphate (R00768, EC 2.6.1.16). Catalysed by glutamine---fructose-6-phosphate transaminase (isomerizing): Haur_1174, Haur_3948.
2. D-Glucosamine 6-phosphate <=> alpha-D-Glucosamine 1-phosphate. Reaction R02060. No gene is listed for this step.
3. alpha-D-Glucosamine 1-phosphate => N-Acetyl-alpha-D-glucosamine 1-phosphate. Acetyl-CoA + alpha-D-Glucosamine 1-phosphate <=> CoA + N-Acetyl-alpha-D-glucosamine 1-phosphate (R05332, EC 2.3.1.157). Catalysed by bifunctional UDP-N-acetylglucosamine pyrophosphorylase / glucosamine-1-phosphate N-acetyltransferase: Haur_4487.
4. N-Acetyl-alpha-D-glucosamine 1-phosphate => UDP-N-acetyl-alpha-D-glucosamine. UTP + N-Acetyl-alpha-D-glucosamine 1-phosphate <=> Diphosphate + UDP-N-acetyl-alpha-D-glucosamine (R00416, EC 2.7.7.23). Catalysed by bifunctional UDP-N-acetylglucosamine pyrophosphorylase / glucosamine-1-phosphate N-acetyltransferase: Haur_4487.
5. UDP-N-acetyl-alpha-D-glucosamine => UDP-N-acetyl-3-(1-carboxyvinyl)-D-glucosamine. Phosphoenolpyruvate + UDP-N-acetyl-alpha-D-glucosamine <=> UDP-N-acetyl-3-(1-carboxyvinyl)-D-glucosamine + Orthophosphate (R00660, EC 2.5.1.7). Catalysed by UDP-N-acetylglucosamine 1-carboxyvinyltransferase: Haur_0837.
6. UDP-N-acetyl-3-(1-carboxyvinyl)-D-glucosamine => UDP-N-acetylmuramate. UDP-N-acetylmuramate + NAD+ <=> UDP-N-acetyl-3-(1-carboxyvinyl)-D-glucosamine + NADH + H+ (R03191, EC 1.3.1.98). Catalysed by UDP-N-acetylmuramate dehydrogenase: Haur_3507. Alternatively: UDP-N-acetylmuramate + NADP+ <=> UDP-N-acetyl-3-(1-carboxyvinyl)-D-glucosamine + NADPH + H+ (R03192, EC 1.3.1.98). Catalysed by UDP-N-acetylmuramate dehydrogenase: Haur_3507.

Further reactions:
* alpha-D-Glucose => alpha-D-Glucose 6-phosphate. ATP + alpha-D-Glucose <=> ADP + alpha-D-Glucose 6-phosphate (R01786, EC 2.7.1.2). Catalysed by glucokinase: Haur_1181, Haur_3188.
* alpha-D-Glucose => alpha-D-Glucose 6-phosphate. Polyphosphate + alpha-D-Glucose <=> Polyphosphate + alpha-D-Glucose 6-phosphate (R02189, EC 2.7.1.63). Catalysed by polyphosphate glucokinase: Haur_3247, Haur_3938.
* UDP-glucose <=> UDP-alpha-D-galactose (R00291, EC 5.1.3.2). Catalysed by UDP-glucose 4-epimerase: Haur_1672, Haur_1771.
* UDP-N-acetyl-alpha-D-glucosamine <=> UDP-N-acetyl-D-galactosamine (R00418, EC 5.1.3.7). Catalysed by UDP-N-acetylglucosamine/UDP-N-acetyl-alpha-D-glucosaminouronate 4-epimerase: Haur_4278.
* UDP-N-acetyl-alpha-D-glucosamine <=> UDP-N-acetyl-D-mannosamine (R00420, EC 5.1.3.14). Catalysed by UDP-N-acetylglucosamine 2-epimerase (non-hydrolysing): Haur_2603.
* Chitin => N-Acetyl-D-glucosamine. Chitin + H2O <=> N-Acetyl-D-glucosamine + Chitin (R01206, EC 3.2.1.14). Catalysed by chitinase: Haur_2494, Haur_2750.
* N-Acetyl-D-glucosamine 6-phosphate => D-Glucosamine 6-phosphate. N-Acetyl-D-glucosamine 6-phosphate + H2O <=> D-Glucosamine 6-phosphate + Acetate (R02059, EC 3.5.1.25). Catalysed by N-acetylglucosamine-6-phosphate deacetylase: Haur_1175.
* Chitin => Chitobiose. Chitin + H2O <=> Chitobiose + Chitin (R02334, EC 3.2.1.14). Catalysed by chitinase: Haur_2494, Haur_2750.
* alpha-D-Glucose 6-phosphate <=> beta-D-Fructose 6-phosphate (R02740, EC 5.3.1.9). Catalysed by glucose-6-phosphate isomerase: Haur_4675.
* alpha-D-Glucose 6-phosphate <=> D-Fructose 6-phosphate (R13199, EC 5.3.1.9). Catalysed by glucose-6-phosphate isomerase: Haur_4675.
* D-Glucose 1-phosphate <=> ADP-glucose. ATP + D-Glucose 1-phosphate <=> Diphosphate + ADP-glucose (R00948, EC 2.7.7.27). Catalysed by glucose-1-phosphate adenylyltransferase: Haur_4716, Haur_4717.
* D-Glucose 1-phosphate => dTDP-glucose. dTTP + D-Glucose 1-phosphate <=> Diphosphate + dTDP-glucose (R02328, EC 2.7.7.24). Catalysed by glucose-1-phosphate thymidylyltransferase: Haur_1221, Haur_4165.
* 1,4-beta-D-Xylan => D-Xylose. D-Xylose + 1,4-beta-D-Xylan <=> 1,4-beta-D-Xylan + H2O (R01433, EC 3.2.1.37). Catalysed by xylan 1,4-beta-xylosidase: Haur_2518.
* D-Fructose => D-Fructose 6-phosphate. ATP + D-Fructose <=> ADP + D-Fructose 6-phosphate (R00760, EC 2.7.1.4). Catalysed by fructokinase: Haur_4798.

Modules complete in this genome:
* UDP-Gal biosynthesis, Gal => UDP-Gal (M00554)
* UDP-GlcA/GalA biosynthesis, UDP-Glc => UDP-GlcA => UDP-GalA (M00999)
* GDP-Man biosynthesis, Fru-6P => GDP-Man (M01000)
